Organism: Leptotrichia buccalis C-1013-b DSM 1135, genome GCF_000023905.1 (Fusobacteriota); 10 of 21 orthologous groups of one pathway present.

- TufA, Translation elongation factor EF-Tu, a GTPase (COG0050): LEBU_RS01200 (WP_012806348.1, 394 aa), LEBU_RS09505 (WP_015770120.1, 394 aa)
- Pth, Peptidyl-tRNA hydrolase (COG0193; EC 3.1.1.29): LEBU_RS10810 (WP_015770357.1, 188 aa)
- PrfA, Protein chain release factor RF1 (COG0216): LEBU_RS09275 (WP_015770077.1, 360 aa)
- Efp, Translation elongation factor P (EF-P)/translation initiation factor 5A (eIF-5A) (COG0231): LEBU_RS07880 (WP_015769810.1, 190 aa)
- Tsf, Translation elongation factor EF-Ts (COG0264): LEBU_RS08295 (WP_015769892.1, 294 aa)
- InfC, Translation initiation factor IF-3 (COG0290): LEBU_RS06470 (WP_015769538.1, 177 aa)
- InfA, Translation initiation factor IF-1 (COG0361): LEBU_RS09935 (WP_006805851.1, 72 aa)
- FusA, Translation elongation factor EF-G, a GTPase (COG0480): LEBU_RS01195 (WP_012806347.1, 694 aa), LEBU_RS02405 (WP_012806567.1, 662 aa)
- InfB, Translation initiation factor IF-2, a GTPase (COG0532): LEBU_RS06515 (WP_015769546.1, 1010 aa)
- PrfB, Protein chain release factor PrfB (COG1186): LEBU_RS04935 (WP_015769237.1, 364 aa)
Not found in this genome: SUI1 (COG0023), SUI2 (COG1093), GCD2 (COG1184), eRF1 (COG1503), GCD7 (COG1601), TIF6 (COG1976), EFB1 (COG2092), SelB (COG3276), PrfC (COG4108), TEF1 (COG5256), GCD11 (COG5257)

Pathway or system: Translation factors.
